Pathway: Purine metabolism - Metallosphaera hakonensis JCM 8857 = DSM 7519
KEGG pathway mhk00230
Organism: Metallosphaera hakonensis JCM 8857 = DSM 7519 (Prokaryotes > Archaea > Thermoproteota > Metallosphaera)
Derived from the reference map by orthology, which does not show that the pathway is active here.
Class: Metabolism > Nucleotide metabolism

## Adenine ribonucleotide biosynthesis, IMP => ADP,ATP (module M00049, complete in this genome)
Step 1: IMP => N6-(1,2-Dicarboxyethyl)-AMP. GTP + IMP + L-Aspartate <=> GDP + Orthophosphate + N6-(1,2-Dicarboxyethyl)-AMP (R01135, EC 6.3.4.4). Catalysed by adenylosuccinate synthase: DFR87_07045.
Step 2: N6-(1,2-Dicarboxyethyl)-AMP => AMP. N6-(1,2-Dicarboxyethyl)-AMP <=> Fumarate + AMP (R01083, EC 4.3.2.2). Catalysed by adenylosuccinate lyase: DFR87_07060.
Step 3: AMP <=> ADP. ATP + AMP <=> 2 ADP (R00127, EC 2.7.4.3). Catalysed by adenylate kinase: DFR87_06395; adenylate kinase: DFR87_07590.
Step 4: ADP <=> ATP. ATP + NDP <=> ADP + Nucleoside triphosphate (R00331, EC 2.7.4.6). Catalysed by nucleoside-diphosphate kinase: DFR87_07120.

## Deoxyribonucleotide biosynthesis, ADP/GDP/CDP/UDP => dATP/dGTP/dCTP/dUTP (module M00053, complete in this genome)
Step 1: ADP => dADP. dADP + Thioredoxin disulfide + H2O <=> Thioredoxin + ADP (R02017, EC 1.17.4.1). Catalysed by ribonucleoside-diphosphate reductase alpha chain: DFR87_10080; ribonucleoside-diphosphate reductase beta chain: DFR87_12040.
Step 2: dADP <=> dATP. ATP + dADP <=> ADP + dATP (R01137, EC 2.7.4.6). Catalysed by nucleoside-diphosphate kinase: DFR87_07120.
Step 3: New starting compound: GDP => dGDP. dGDP + Thioredoxin disulfide + H2O <=> GDP + Thioredoxin (R02019, EC 1.17.4.1). Catalysed by ribonucleoside-diphosphate reductase alpha chain: DFR87_10080; ribonucleoside-diphosphate reductase beta chain: DFR87_12040.
Step 4: dGDP <=> dGTP. ATP + dGDP <=> ADP + dGTP (R01857, EC 2.7.4.6). Catalysed by nucleoside-diphosphate kinase: DFR87_07120.
Step 5: New starting compound: CDP => dCDP. dCDP + Thioredoxin disulfide + H2O <=> Thioredoxin + CDP (R02024, EC 1.17.4.1). Catalysed by ribonucleoside-diphosphate reductase alpha chain: DFR87_10080; ribonucleoside-diphosphate reductase beta chain: DFR87_12040.
Step 6: dCDP => dCTP. ATP + dCDP <=> ADP + dCTP (R02326, EC 2.7.4.6). Catalysed by nucleoside-diphosphate kinase: DFR87_07120.
Step 7: New starting compound: UDP => dUDP. dUDP + Thioredoxin disulfide + H2O <=> Thioredoxin + UDP (R02018, EC 1.17.4.1). Catalysed by ribonucleoside-diphosphate reductase alpha chain: DFR87_10080; ribonucleoside-diphosphate reductase beta chain: DFR87_12040.
Step 8: dUDP => dUTP. ATP + dUDP <=> ADP + dUTP (R02331, EC 2.7.4.6). Catalysed by nucleoside-diphosphate kinase: DFR87_07120.

## De novo purine biosynthesis, PRPP + glutamine => IMP (module M00048, partly present)
Step 1: 5-Phospho-alpha-D-ribose 1-diphosphate + L-Glutamine => 5-Phosphoribosylamine. 5-Phosphoribosylamine + Diphosphate + L-Glutamate <=> L-Glutamine + 5-Phospho-alpha-D-ribose 1-diphosphate + H2O (R01072, EC 2.4.2.14). Catalysed by amidophosphoribosyltransferase: DFR87_08595, purF (DFR87_08600).
Step 2: 5-Phosphoribosylamine => 5'-Phosphoribosylglycinamide. ATP + 5-Phosphoribosylamine + Glycine <=> ADP + Orthophosphate + 5'-Phosphoribosylglycinamide (R04144, EC 6.3.4.13). Catalysed by phosphoribosylamine---glycine ligase: DFR87_08590.
Step 3: 5'-Phosphoribosylglycinamide => 5'-Phosphoribosyl-N-formylglycinamide. Formate + ATP + 5'-Phosphoribosylglycinamide <=> ADP + Orthophosphate + 5'-Phosphoribosyl-N-formylglycinamide (R06974, EC 6.3.1.21). Catalysed by phosphoribosylglycinamide formyltransferase 2: purT (DFR87_04840).
Step 4: 5'-Phosphoribosyl-N-formylglycinamide => 2-(Formamido)-N1-(5'-phosphoribosyl)acetamidine. ATP + 5'-Phosphoribosyl-N-formylglycinamide + L-Glutamine + H2O <=> ADP + Orthophosphate + 2-(Formamido)-N1-(5'-phosphoribosyl)acetamidine + L-Glutamate (R04463, EC 6.3.5.3). Catalysed by phosphoribosylformylglycinamidine synthase subunit PurS: DFR87_08615; phosphoribosylformylglycinamidine synthase subunit PurQ / glutaminase: purQ (DFR87_08610); phosphoribosylformylglycinamidine synthase subunit PurL: purL (DFR87_08605).
Step 5: 2-(Formamido)-N1-(5'-phosphoribosyl)acetamidine => Aminoimidazole ribotide. ATP + 2-(Formamido)-N1-(5'-phosphoribosyl)acetamidine <=> ADP + Orthophosphate + Aminoimidazole ribotide (R04208, EC 6.3.3.1). Catalysed by phosphoribosylformylglycinamidine cyclo-ligase: DFR87_08585.
Step 6: Aminoimidazole ribotide => 5-Carboxyamino-1-(5-phospho-D-ribosyl)imidazole. ATP + Aminoimidazole ribotide + HCO3- <=> ADP + Orthophosphate + 5-Carboxyamino-1-(5-phospho-D-ribosyl)imidazole (R07404, EC 6.3.4.18). Catalysed by 5-(carboxyamino)imidazole ribonucleotide synthase: DFR87_11495.
Step 7: 5-Carboxyamino-1-(5-phospho-D-ribosyl)imidazole <=> 1-(5-Phospho-D-ribosyl)-5-amino-4-imidazolecarboxylate (R07405, EC 5.4.99.18). Catalysed by 5-(carboxyamino)imidazole ribonucleotide mutase: purE (DFR87_11500).
Step 8: 1-(5-Phospho-D-ribosyl)-5-amino-4-imidazolecarboxylate <=> 1-(5'-Phosphoribosyl)-5-amino-4-(N-succinocarboxamide)-imidazole. ATP + 1-(5-Phospho-D-ribosyl)-5-amino-4-imidazolecarboxylate + L-Aspartate <=> ADP + Orthophosphate + 1-(5'-Phosphoribosyl)-5-amino-4-(N-succinocarboxamide)-imidazole (R04591, EC 6.3.2.6). Catalysed by phosphoribosylaminoimidazole-succinocarboxamide synthase: DFR87_08620.
Step 9: 1-(5'-Phosphoribosyl)-5-amino-4-(N-succinocarboxamide)-imidazole <=> 1-(5'-Phosphoribosyl)-5-amino-4-imidazolecarboxamide. 1-(5'-Phosphoribosyl)-5-amino-4-(N-succinocarboxamide)-imidazole <=> Fumarate + 1-(5'-Phosphoribosyl)-5-amino-4-imidazolecarboxamide (R04559, EC 4.3.2.2). Catalysed by adenylosuccinate lyase: DFR87_07060.
Step 10: 1-(5'-Phosphoribosyl)-5-amino-4-imidazolecarboxamide => 1-(5'-Phosphoribosyl)-5-formamido-4-imidazolecarboxamide. Formate + ATP + 1-(5'-Phosphoribosyl)-5-amino-4-imidazolecarboxamide <=> ADP + Orthophosphate + 1-(5'-Phosphoribosyl)-5-formamido-4-imidazolecarboxamide (R06975, EC 6.3.4.23). Catalysed by 5-formaminoimidazole-4-carboxamide-1-(beta)-D-ribofuranosyl 5'-monophosphate synthetase: DFR87_07050, DFR87_07055.
Step 11: 1-(5'-Phosphoribosyl)-5-formamido-4-imidazolecarboxamide <=> IMP. Reaction R01127. No gene is listed for this step.

## Guanine ribonucleotide biosynthesis, IMP => GDP,GTP (module M00050, partly present)
Step 1: IMP => Xanthosine 5'-phosphate. Reaction R01130. No gene is listed for this step.
Step 2: Xanthosine 5'-phosphate => GMP. ATP + Xanthosine 5'-phosphate + Ammonia <=> AMP + Diphosphate + GMP (R01230, EC 6.3.5.2). Catalysed by GMP synthase (glutamine-hydrolysing): DFR87_05820. Alternatively: ATP + Xanthosine 5'-phosphate + L-Glutamine + H2O <=> AMP + Diphosphate + GMP + L-Glutamate (R01231, EC 6.3.5.2). Catalysed by GMP synthase (glutamine-hydrolysing): DFR87_05820.
Step 3: GMP <=> GDP. Reaction R00332. No gene is listed for this step.
Step 4: GDP <=> GTP. ATP + GDP <=> ADP + GTP (R00330, EC 2.7.4.6). Catalysed by nucleoside-diphosphate kinase: DFR87_07120.

## Further reactions
  D-Ribose 5-phosphate => 5-Phospho-alpha-D-ribose 1-diphosphate. ATP + D-Ribose 5-phosphate <=> AMP + 5-Phospho-alpha-D-ribose 1-diphosphate (R01049, EC 2.7.6.1). Catalysed by ribose-phosphate pyrophosphokinase: prs (DFR87_09685).
  dAMP <=> dADP. ATP + dAMP <=> ADP + dADP (R01547, EC 2.7.4.3). Catalysed by adenylate kinase: DFR87_06395; adenylate kinase: DFR87_07590.
  Urea => HCO3- + Ammonia. Urea + 2 H2O <=> HCO3- + 2 Ammonia (R13420, EC 3.5.1.5). Catalysed by urease subunit alpha: ureC (DFR87_00505); urease subunit gamma/beta: DFR87_00510.
  ADP => P1,P4-Bis(5'-adenosyl)tetraphosphate. ADP + ATP <=> Orthophosphate + P1,P4-Bis(5'-adenosyl)tetraphosphate (R00126, EC 2.7.7.53). Catalysed by ATP adenylyltransferase: DFR87_07020.
  ATP => ADP. ATP + H2O <=> ADP + Orthophosphate (R00086, EC 3.6.1.15). Catalysed by nucleoside-triphosphatase: DFR87_03355.
  ATP => 3',5'-Cyclic AMP. ATP <=> 3',5'-Cyclic AMP + Diphosphate (R00089, EC 4.6.1.1). Catalysed by adenylate cyclase, class 2: cyaB (DFR87_07000).
  dGTP => dGMP. dGTP + H2O <=> dGMP + Diphosphate (R01855, EC 3.6.1.-). Catalysed by XTP/dITP diphosphohydrolase: DFR87_07405.
  N6-Succino-2-amino-2'-deoxyadenylate => dZMP. N6-Succino-2-amino-2'-deoxyadenylate <=> dZMP + Fumarate (R12851, EC 4.3.2.2). Catalysed by adenylosuccinate lyase: DFR87_07060.
  dZDP => dZTP. dZDP + ATP <=> dZTP + ADP (R12853, EC 2.7.4.6). Catalysed by nucleoside-diphosphate kinase: DFR87_07120.
  Guanosine 3'-diphosphate 5'-triphosphate <=> Guanosine 3',5'-bis(diphosphate). Guanosine 3'-diphosphate 5'-triphosphate + H2O <=> Guanosine 3',5'-bis(diphosphate) + Orthophosphate (R03409, EC 3.6.1.11, 3.6.1.40). Catalysed by exopolyphosphatase / guanosine-5'-triphosphate,3'-diphosphate pyrophosphatase: DFR87_00895.
  GTP => 3',5'-Cyclic GMP. GTP <=> 3',5'-Cyclic GMP + Diphosphate (R00434, EC 4.6.1.1). Catalysed by adenylate cyclase, class 2: cyaB.
  ITP => IDP. ITP + H2O <=> IDP + Orthophosphate (R00719, EC 3.6.1.73). Catalysed by inosine/xanthosine triphosphatase: DFR87_03535.
  IDP <=> ITP. ATP + IDP <=> ADP + ITP (R00722, EC 2.7.4.6). Catalysed by nucleoside-diphosphate kinase: DFR87_07120.
  ITP => IMP. ITP + H2O <=> IMP + Diphosphate (R00720, EC 3.6.1.66). Catalysed by XTP/dITP diphosphohydrolase: DFR87_07405.
  ADP-ribose => D-Ribose 5-phosphate. ADP-ribose + H2O <=> AMP + D-Ribose 5-phosphate (R01054, EC 3.6.1.13, 3.6.1.-). Catalysed by ADP-ribose diphosphatase: DFR87_03370.
  XTP => Xanthosine 5'-phosphate. XTP + H2O <=> Xanthosine 5'-phosphate + Diphosphate (R02720, EC 3.6.1.66). Catalysed by XTP/dITP diphosphohydrolase: DFR87_07405.
  dIDP <=> dITP. ATP + dIDP <=> ADP + dITP (R03530, EC 2.7.4.6). Catalysed by nucleoside-diphosphate kinase: DFR87_07120.
  dITP => 2'-Deoxyinosine 5'-phosphate. dITP + H2O <=> 2'-Deoxyinosine 5'-phosphate + Diphosphate (R03531, EC 3.6.1.66). Catalysed by XTP/dITP diphosphohydrolase: DFR87_07405.
  Adenylyl sulfate => P1,P4-Bis(5'-adenosyl)tetraphosphate. Adenylyl sulfate + ATP <=> Sulfate + P1,P4-Bis(5'-adenosyl)tetraphosphate (R01618, EC 2.7.7.53). Catalysed by ATP adenylyltransferase: DFR87_07020.

## Other genes on the map
  DFR87_11935: GMP synthase subunit

## Modules complete in this genome
  Adenine ribonucleotide biosynthesis, IMP => ADP,ATP (M00049)
  Deoxyribonucleotide biosynthesis, ADP/GDP/CDP/UDP => dATP/dGTP/dCTP/dUTP (M00053)
  PRPP biosynthesis, ribose-5P => PRPP (M00005)
